UMP biosynthesis via de novo pathway in Eggerthella guodeyinii

Class: Pyrimidine metabolism. Proteins placed by automatic annotation (unreviewed entries).

Sub-pathway: (S)-dihydroorotate from bicarbonate
Step 1 of 3: carbamoyl-phosphate synthase (glutamine-hydrolyzing) (EC 6.3.5.5); carbamoyl-phosphate synthase (ammonia) (EC 6.3.4.16). Genes: carB (GJG86_00250, A0A6N7RIK0)
  hydrogencarbonate + L-glutamine + 2 ATP + H2O = carbamoyl phosphate + L-glutamate + 2 ADP + phosphate + 2 H(+) [RHEA:18633]
  hydrogencarbonate + NH4(+) + 2 ATP = carbamoyl phosphate + 2 ADP + phosphate + 2 H(+) [RHEA:18029]
Step 2 of 3: aspartate carbamoyltransferase (EC 2.1.3.2). Genes: pyrB (GJG86_00160, A0A6N7RJ17)
  carbamoyl phosphate + L-aspartate = N-carbamoyl-L-aspartate + phosphate + H(+) [RHEA:20013]
Step 3 of 3: dihydroorotase (EC 3.5.2.3). Genes: pyrC (GJG86_00165, A0A6N7RJJ8)
  (S)-dihydroorotate + H2O = N-carbamoyl-L-aspartate + H(+) [RHEA:24296]

Sub-pathway: UMP from orotate
Step 1 of 2: orotate phosphoribosyltransferase (EC 2.4.2.10). Genes: pyrE (GJG86_08550, A0A6N7RMK1)
  orotidine 5'-phosphate + diphosphate = orotate + 5-phospho-alpha-D-ribose 1-diphosphate [RHEA:10380]
Step 2 of 2: orotidine-5'-phosphate decarboxylase (EC 4.1.1.23). Genes: pyrF (GJG86_00305, A0A6N7RI24)
  orotidine 5'-phosphate + H(+) = UMP + CO2 [RHEA:11596]

Not placed at a step:
Member. Genes: pyrD (GJG86_00300, A0A6N7RIL0)
  (S)-dihydroorotate + A = orotate + AH2 [RHEA:18073]
